AGORA2 Polynesia massiliensis MS3: Phenylalanine metabolism
Organism: Polynesia massiliensis MS3
10 reactions and 12 genes.
Reactions are grouped by the subsystem they have in other AGORA2 strains.

1. 3-deoxy-D-arabino-heptulosonate 7-phosphate synthetase, EC 4.1.2.15
   D-Erythrose 4-phosphate + H2O + Phosphoenolpyruvate -> 2-Dehydro-3-deoxy-D-arabino-heptonate 7-phosphate + phosphate  (cytoplasm)
   Genes: Polynesia_massiliensis_MS3.RAST.CDS.2265 and unknown gene and Polynesia_massiliensis_MS3.RAST.CDS.3779

2. 3-dehydroquinate synthase, EC 4.2.3.4
   2-Dehydro-3-deoxy-D-arabino-heptonate 7-phosphate -> 3-Dehydroquinate + phosphate  (cytoplasm)
   Genes: Polynesia_massiliensis_MS3.RAST.CDS.5961

3. 3-dehydroquinate dehydratase, irreversible, EC 4.2.1.10
   3-Dehydroquinate -> 3-Dehydroshikimate + H2O  (cytoplasm)
   Genes: Polynesia_massiliensis_MS3.RAST.CDS.5271

4. shikimate dehydrogenase, EC 1.1.1.25
   3-Dehydroshikimate + H+ + NADPH <-> NADP+ + Shikimate  (cytoplasm)
   Genes: Polynesia_massiliensis_MS3.RAST.CDS.5269

5. shikimate kinase, EC 2.7.1.71
   ATP + Shikimate -> ADP + H+ + Shikimate 5-phosphate  (cytoplasm)
   Genes: Polynesia_massiliensis_MS3.RAST.CDS.6071 or Polynesia_massiliensis_MS3.RAST.CDS.5270

6. 3-phosphoshikimate 1-carboxyvinyltransferase, EC 2.5.1.19
   Phosphoenolpyruvate + Shikimate 5-phosphate <-> 5-O-(1-Carboxyvinyl)-3-phosphoshikimate + phosphate  (cytoplasm)
   Genes: Polynesia_massiliensis_MS3.RAST.CDS.6246

7. chorismate synthase, EC 4.2.3.5
   5-O-(1-Carboxyvinyl)-3-phosphoshikimate -> chorismate + phosphate  (cytoplasm)
   Genes: Polynesia_massiliensis_MS3.RAST.CDS.6702

8. L-arogenate:2-oxoglutarate aminotransferase, EC 2.6.1.57
   L-Arogenate + Oxaloacetate <-> L-aspartate + Prephenate  (cytoplasm)
   Genes: Polynesia_massiliensis_MS3.RAST.CDS.6032

9. prephenate dehydratase, EC 4.2.1.51
   H+ + Prephenate -> CO2 + H2O + keto-phenylpyruvate  (cytoplasm)
   Genes: Polynesia_massiliensis_MS3.RAST.CDS.5561

10. Phenylalanine Transaminase, EC 2.6.1.1, 2.6.1.42, 2.6.1.5, 2.6.1.57, 2.6.1.58, 2.6.1.9
   2-Oxoglutarate + L-phenylalanine <-> L-glutamate + keto-phenylpyruvate  (cytoplasm)
   Genes: Polynesia_massiliensis_MS3.RAST.CDS.6032 or (unknown gene and Polynesia_massiliensis_MS3.RAST.CDS.7425)

Genes: Polynesia_massiliensis_MS3.RAST.CDS.6702, Polynesia_massiliensis_MS3.RAST.CDS.2265, Polynesia_massiliensis_MS3.RAST.CDS.3779, Polynesia_massiliensis_MS3.RAST.CDS.5961, Polynesia_massiliensis_MS3.RAST.CDS.5271, Polynesia_massiliensis_MS3.RAST.CDS.6032, Polynesia_massiliensis_MS3.RAST.CDS.7425, Polynesia_massiliensis_MS3.RAST.CDS.5561, Polynesia_massiliensis_MS3.RAST.CDS.6246, Polynesia_massiliensis_MS3.RAST.CDS.5269, Polynesia_massiliensis_MS3.RAST.CDS.6071, Polynesia_massiliensis_MS3.RAST.CDS.5270